Glycine, serine and threonine metabolism - Morococcus cerebrosus
KEGG pathway mcer00260
Organism: Morococcus cerebrosus (Prokaryotes > Bacteria > Betaproteobacteria > Morococcus)
Genes are placed on KEGG's reference pathway by orthology. The organism may not use every step.
Class: Metabolism > Amino acid metabolism

Serine is derived from 3-phospho-D-glycerate, an intermediate of glycolysis, and glycine is derived from serine. Threonine is an essential amino acid, which animals cannot synthesize. In bacteria and plants, threonine is derived from aspartate.

Threonine biosynthesis, aspartate => homoserine => threonine (module M00018, complete in this genome):
Step 1: L-Aspartate => 4-Phospho-L-aspartate. ATP + L-Aspartate <=> ADP + 4-Phospho-L-aspartate (R00480, EC 2.7.2.4). Catalysed by aspartate kinase: MON37_03530.
Step 2: 4-Phospho-L-aspartate => L-Aspartate 4-semialdehyde. L-Aspartate 4-semialdehyde + Orthophosphate + NADP+ <=> 4-Phospho-L-aspartate + NADPH + H+ (R02291, EC 1.2.1.11). Catalysed by aspartate-semialdehyde dehydrogenase: asd (MON37_09715).
Step 3: L-Aspartate 4-semialdehyde <=> L-Homoserine. L-Homoserine + NAD+ <=> L-Aspartate 4-semialdehyde + NADH + H+ (R01773, EC 1.1.1.3). Catalysed by homoserine dehydrogenase: MON37_04345. Alternatively: L-Homoserine + NADP+ <=> L-Aspartate 4-semialdehyde + NADPH + H+ (R01775, EC 1.1.1.3). Catalysed by homoserine dehydrogenase: MON37_04345.
Step 4: L-Homoserine => O-Phospho-L-homoserine. ATP + L-Homoserine <=> ADP + O-Phospho-L-homoserine (R01771, EC 2.7.1.39). Catalysed by homoserine kinase type II: thrB (MON37_08040).
Step 5: O-Phospho-L-homoserine => L-Threonine. O-Phospho-L-homoserine + H2O <=> L-Threonine + Orthophosphate (R01466, EC 4.2.3.1). Catalysed by threonine synthase: thrC (MON37_04410).

Glycine cleavage system (module M00621, complete in this genome):
Step 1: Glycine + Lipoylprotein <=> [Protein]-S8-aminomethyldihydrolipoyllysine + CO2 (R03425, EC 1.4.4.2). Catalysed by glycine cleavage system P protein (glycine dehydrogenase): gcvP (MON37_08290).
Step 2: [Protein]-S8-aminomethyldihydrolipoyllysine + Tetrahydrofolate <=> Dihydrolipoylprotein + 5,10-Methylenetetrahydrofolate + Ammonia (R04125, EC 2.1.2.10). Catalysed by glycine cleavage system T protein (aminomethyltransferase): gcvT (MON37_08310).
Step 3: Dihydrolipoylprotein => Lipoylprotein. Dihydrolipoylprotein + NAD+ <=> Lipoylprotein + NADH + H+ (R03815, EC 1.8.1.4). Catalysed by dihydrolipoyl dehydrogenase: MON37_02470, lpdA (MON37_05150), lpdA (MON37_07160).
Step 4: From the substrate of step 2: Glycine + Tetrahydrofolate => Ammonia + 5,10-Methylenetetrahydrofolate. Glycine + Tetrahydrofolate + NAD+ <=> 5,10-Methylenetetrahydrofolate + Ammonia + CO2 + NADH + H+ (R01221, EC 1.4.1.27). Catalysed by glycine cleavage system P protein (glycine dehydrogenase): gcvP; dihydrolipoyl dehydrogenase: MON37_02470, lpdA; glycine cleavage system T protein (aminomethyltransferase): gcvT; glycine cleavage system H protein: gcvH (MON37_08300).

Serine biosynthesis, glycerate-3P => serine (module M00020, partly present):
Step 1: 3-Phospho-D-glycerate <=> 3-Phosphonooxypyruvate. Reaction R01513. No gene is listed for this step.
Step 2: 3-Phosphonooxypyruvate <=> O-Phospho-L-serine. O-Phospho-L-serine + 2-Oxoglutarate <=> 3-Phosphonooxypyruvate + L-Glutamate (R04173, EC 2.6.1.52). Catalysed by phosphoserine aminotransferase: serC (MON37_07470).
Step 3: O-Phospho-L-serine => L-Serine. O-Phospho-L-serine + H2O <=> L-Serine + Orthophosphate (R00582, EC 3.1.3.3). Catalysed by phosphoserine phosphatase: serB (MON37_08385).

Further reactions:
  Glycine <=> L-Serine. 5,10-Methylenetetrahydrofolate + Glycine + H2O <=> Tetrahydrofolate + L-Serine (R00945, EC 2.1.2.1). Catalysed by glycine hydroxymethyltransferase: MON37_04370.
  L-Serine => Pyruvate. L-Serine <=> Pyruvate + Ammonia (R00220, EC 4.3.1.17, 4.3.1.19). Catalysed by L-serine dehydratase: MON37_10785; threonine dehydratase: ilvA (MON37_06735).
  L-Allothreonine => L-2-Amino-3-oxobutanoic acid. L-Allothreonine + NADP+ <=> L-2-Amino-3-oxobutanoic acid + NADPH + H+ (R10851, EC 1.1.1.381). Catalysed by 3-hydroxy acid dehydrogenase / malonic semialdehyde reductase: MON37_04530.
  L-Threonine => 2-Oxobutanoate. L-Threonine <=> 2-Oxobutanoate + Ammonia (R00996, EC 4.3.1.19). Catalysed by threonine dehydratase: ilvA.
  L-Serine <=> D-Serine (R00589, EC 5.1.1.10). Catalysed by amino-acid racemase: MON37_05070.
  L-Serine => Phosphatidylserine. CDP-diacylglycerol + L-Serine <=> CMP + Phosphatidylserine (R01800, EC 2.7.8.8). Catalysed by CDP-diacylglycerol---serine O-phosphatidyltransferase: pssA (MON37_03695).
  L-Serine => L-Tryptophan. L-Serine + Indoleglycerol phosphate <=> L-Tryptophan + D-Glyceraldehyde 3-phosphate + H2O (R02722, EC 4.2.1.20). Catalysed by tryptophan synthase alpha chain: trpA (MON37_03040); tryptophan synthase beta chain: trpB (MON37_02440).
  D-Glycerate <=> Hydroxypyruvate. D-Glycerate + NAD+ <=> Hydroxypyruvate + NADH + H+ (R01388, EC 1.1.1.29). Catalysed by glycerate dehydrogenase: MON37_11455.
  2-Phospho-D-glycerate <=> 3-Phospho-D-glycerate (R01518, EC 5.4.2.11). Catalysed by 2,3-bisphosphoglycerate-dependent phosphoglycerate mutase: MON37_02080.

Compounds on the reference map, across all species:
CO2; Ammonia; Pyruvate; Glycine; Glyoxylate; L-Aspartate; L-Serine; L-Tryptophan; L-Cysteine; Tetrahydrofolate; 2-Oxobutanoate; Choline; 5,10-Methylenetetrahydrofolate; Hydroxypyruvate; L-Threonine; 3-Phospho-D-glycerate; Sarcosine; D-Glycerate; L-Homoserine; Creatine; 5-Aminolevulinate; L-Aspartate 4-semialdehyde; Methylglyoxal; Betaine aldehyde; Guanidinoacetate; 2-Phospho-D-glycerate; Betaine; D-Serine; 1,3-Diaminopropane; O-Phospho-L-serine; N,N-Dimethylglycine; O-Phospho-L-homoserine; [Protein]-S8-aminomethyldihydrolipoyllysine; Aminoacetone; Lipoylprotein; L-Cystathionine; Phosphatidylserine; Dihydrolipoylprotein; 4-Phospho-L-aspartate; (R)-1-Aminopropan-2-ol; 3-Phosphonooxypyruvate; L-2,4-Diaminobutanoate; L-2-Amino-3-oxobutanoic acid; L-Allothreonine; Ectoine; N(gamma)-Acetyldiaminobutyrate; 5-Hydroxyectoine; N(alpha)-Acetyl-L-2,4-diaminobutyrate

Modules complete in this genome:
  Threonine biosynthesis, aspartate => homoserine => threonine (M00018)
  Glycine cleavage system (M00621)

Related pathways:
  Glycolysis / Gluconeogenesis; Citrate cycle (TCA cycle); Purine metabolism; Alanine, aspartate and glutamate metabolism; Cysteine and methionine metabolism; Valine, leucine and isoleucine biosynthesis; Lysine biosynthesis; Arginine and proline metabolism; Cyanoamino acid metabolism; D-Amino acid metabolism; Glycerophospholipid metabolism; Pyruvate metabolism; Glyoxylate and dicarboxylate metabolism; Propanoate metabolism; Methane metabolism; Porphyrin metabolism; Sulfur metabolism
